A KEGG organism pathway
Organism: Pseudomonas poae (Prokaryotes > Bacteria > other Gammaproteobacteria > Pseudomonas)
The steps and any description are KEGG's general ones. This genome's genes are matched to them by orthology.

Reaction sequence 1
1) GTP => 2,5-Diamino-6-(5-phospho-D-ribosylamino)pyrimidin-4(3H)-one. GTP + 4 H2O <=> Formate + 2,5-Diamino-6-(5-phospho-D-ribosylamino)pyrimidin-4(3H)-one + 2 Orthophosphate (R00425, EC 3.5.4.25). Catalysed by GTP cyclohydrolase II: ribA (H045_17715); 3,4-dihydroxy 2-butanone 4-phosphate synthase / GTP cyclohydrolase II: H045_17740.
2) 2,5-Diamino-6-(5-phospho-D-ribosylamino)pyrimidin-4(3H)-one => 5-Amino-6-(5'-phosphoribosylamino)uracil. 2,5-Diamino-6-(5-phospho-D-ribosylamino)pyrimidin-4(3H)-one + H2O <=> 5-Amino-6-(5'-phosphoribosylamino)uracil + Ammonia (R03459, EC 3.5.4.26). Catalysed by diaminohydroxyphosphoribosylaminopyrimidine deaminase / 5-amino-6-(5-phosphoribosylamino)uracil reductase: H045_17750.
3) 5-Amino-6-(5'-phosphoribosylamino)uracil => 5-Amino-6-(5'-phospho-D-ribitylamino)uracil. 5-Amino-6-(5'-phospho-D-ribitylamino)uracil + NADP+ <=> 5-Amino-6-(5'-phosphoribosylamino)uracil + NADPH + H+ (R03458, EC 1.1.1.193). Catalysed by diaminohydroxyphosphoribosylaminopyrimidine deaminase / 5-amino-6-(5-phosphoribosylamino)uracil reductase: H045_17750.
4) 5-Amino-6-(5'-phospho-D-ribitylamino)uracil => 5-Amino-6-(1-D-ribitylamino)uracil. 5-Amino-6-(5'-phospho-D-ribitylamino)uracil + H2O <=> 5-Amino-6-(1-D-ribitylamino)uracil + Orthophosphate (R07280, EC 3.1.3.104). Catalysed by FMN hydrolase / 5-amino-6-(5-phospho-D-ribitylamino)uracil phosphatase: H045_20050.
5) New starting compound: D-Ribulose 5-phosphate => L-3,4-Dihydroxybutan-2-one 4-phosphate. D-Ribulose 5-phosphate <=> L-3,4-Dihydroxybutan-2-one 4-phosphate + Formate (R07281, EC 4.1.99.12). Catalysed by 3,4-dihydroxy 2-butanone 4-phosphate synthase / GTP cyclohydrolase II: H045_17740.
6) 5-Amino-6-(1-D-ribitylamino)uracil + L-3,4-Dihydroxybutan-2-one 4-phosphate => 6,7-Dimethyl-8-(D-ribityl)lumazine. 5-Amino-6-(1-D-ribitylamino)uracil + L-3,4-Dihydroxybutan-2-one 4-phosphate <=> 6,7-Dimethyl-8-(D-ribityl)lumazine + 2 H2O + Orthophosphate (R04457, EC 2.5.1.78). Catalysed by 6,7-dimethyl-8-ribityllumazine synthase: H045_14795, ribH (H045_17735).
7) 6,7-Dimethyl-8-(D-ribityl)lumazine => Riboflavin. 2 6,7-Dimethyl-8-(D-ribityl)lumazine <=> Riboflavin + 5-Amino-6-(1-D-ribitylamino)uracil (R00066, EC 2.5.1.9). Catalysed by riboflavin synthase: H045_17745.
8) Riboflavin => FMN. ATP + Riboflavin <=> ADP + FMN (R00549, EC 2.7.1.26). Catalysed by riboflavin kinase / FMN adenylyltransferase: H045_00660.
9) FMN => FAD. ATP + FMN <=> Diphosphate + FAD (R00161, EC 2.7.7.2). Catalysed by riboflavin kinase / FMN adenylyltransferase: H045_00660.

Further reactions
FMN => Riboflavin. FMN + H2O <=> Riboflavin + Orthophosphate (R00548, EC 3.1.3.102). Catalysed by FMN hydrolase / 5-amino-6-(5-phospho-D-ribitylamino)uracil phosphatase: H045_20050.
FMN => Reduced FMN. Reduced FMN + NAD+ <=> FMN + NADH + H+ (R05705, EC 1.5.1.36). Catalysed by flavin reductase (NADH): H045_09015.
Reduced FMN => Dimethylbenzimidazole. Reduced FMN + Oxygen <=> Dimethylbenzimidazole + D-Erythrose 4-phosphate + H2O (R09083, EC 1.13.11.79). Catalysed by 5,6-dimethylbenzimidazole synthase: H045_13365.
Dimethylallyl phosphate + Reduced FMN => Prenylated FMNH2. Dimethylallyl phosphate + Reduced FMN <=> Prenylated FMNH2 + Orthophosphate (R11225, EC 2.5.1.129). Catalysed by flavin prenyltransferase: H045_17580.
FMN => Reduced FMN. Reduced FMN + NADP+ <=> FMN + NADPH + H+ (R05706, EC 1.5.1.38). Catalysed by FMN reductase: H045_19675.
Riboflavin => Reduced riboflavin. Reduced riboflavin + NAD+ <=> Riboflavin + NADH + H+ (R09750, EC 1.5.1.36). Catalysed by flavin reductase (NADH): H045_09015.
FAD => FADH2. FADH2 + NAD+ <=> FAD + NADH + H+ (R09748, EC 1.5.1.36). Catalysed by flavin reductase (NADH): H045_09015.
Dimethylallyl diphosphate => Dimethylallyl phosphate. Dimethylallyl diphosphate + H2O <=> Dimethylallyl phosphate + Orthophosphate (R12896, EC 3.6.1.-). Catalysed by ADP-ribose diphosphatase: nudF (H045_23325).

The pathway described above: Riboflavin metabolism - Pseudomonas poae
KEGG pathway ppz00740
Class: Metabolism > Metabolism of cofactors and vitamins

Modules complete in this genome
Riboflavin biosynthesis, plants and bacteria, GTP => riboflavin/FMN/FAD (M00125)
